AGORA2 Varibaculum cambriense DNF00696: Purine synthesis
Organism: Varibaculum cambriense DNF00696
11 reactions and 10 genes.

1. adenylsuccinate lyase, EC 4.3.2.2
   N6-(1,2-Dicarboxyethyl)-AMP <-> AMP + Fumarate  (cytosol)
   Genes: Varibaculum_cambriense_DNF00696__.RAST.CDS.614

2. adenylosuccinate lyase, EC 4.3.2.2
   (S)-2-[5-Amino-1-(5-phospho-D-ribosyl)imidazole-4-carboxamido]succinate <-> 5-Amino-1-(5-Phospho-D-ribosyl)imidazole-4-carboxamide + Fumarate  (cytosol)
   Genes: Varibaculum_cambriense_DNF00696__.RAST.CDS.614

3. Phosphoribosylaminoimidazolecarboxamide Formyltransferase, EC 2.1.2.3
   10-Formyltetrahydrofolate + 5-Amino-1-(5-Phospho-D-ribosyl)imidazole-4-carboxamide <-> 5-Formamido-1-(5-phospho-D-ribosyl)imidazole-4-carboxamide + 5,6,7,8-Tetrahydrofolate  (cytosol)
   Genes: Varibaculum_cambriense_DNF00696__.RAST.CDS.938 and Varibaculum_cambriense_DNF00696__.RAST.CDS.938

4. IMP Cyclohydrolase, EC 2.1.2.3, 3.5.4.10
   Water + IMP <-> 5-Formamido-1-(5-phospho-D-ribosyl)imidazole-4-carboxamide  (cytosol)
   Genes: Varibaculum_cambriense_DNF00696__.RAST.CDS.938 and Varibaculum_cambriense_DNF00696__.RAST.CDS.938

5. Glutamine Phosphoribosyldiphosphate Amidotransferase, EC 2.4.2.14
   L-glutamine + Water + 5-Phospho-alpha-D-ribose 1-diphosphate -> L-glutamate + Diphosphate + 5-Phospho-beta-D-ribosylamine  (cytosol)
   Genes: Varibaculum_cambriense_DNF00696__.RAST.CDS.111

6. phosphoribosylglycinamide synthetase, EC 6.3.4.13
   ATP + Glycine + 5-Phospho-beta-D-ribosylamine -> ADP + N1-(5-Phospho-D-ribosyl)glycinamide + proton + hydrogenphosphate  (cytosol)
   Genes: Varibaculum_cambriense_DNF00696__.RAST.CDS.112

7. GAR transformylase-T, EC 2.1.2.-
   ATP + Formate + N1-(5-Phospho-D-ribosyl)glycinamide -> ADP + N2-Formyl-N1-(5-phospho-D-ribosyl)glycinamide + proton + hydrogenphosphate  (cytosol)
   Genes: Varibaculum_cambriense_DNF00696__.RAST.CDS.596

8. Phosphoribosylformylglycinamidine Synthase, EC 6.3.5.3
   ATP + N2-Formyl-N1-(5-phospho-D-ribosyl)glycinamide + L-glutamine + Water -> ADP + 2-(Formamido)-N1-(5-phospho-D-ribosyl)acetamidine + L-glutamate + proton + hydrogenphosphate  (cytosol)
   Genes: Varibaculum_cambriense_DNF00696__.RAST.CDS.116 and unknown gene and Varibaculum_cambriense_DNF00696__.RAST.CDS.116

9. phosphoribosylaminoimidazole synthase, EC 6.3.3.1
   ATP + 2-(Formamido)-N1-(5-phospho-D-ribosyl)acetamidine -> ADP + 5-amino-1-(5-phospho-D-ribosyl)imidazole + 2 proton + hydrogenphosphate  (cytosol)
   Genes: Varibaculum_cambriense_DNF00696__.RAST.CDS.113

10. Phosphoribosylaminoimidazole carboxylase, EC 4.1.1.21
   5-amino-1-(5-phospho-D-ribosyl)imidazole + ATP + Bicarbonate -> 5-amino-1-(5-phospho-D-ribosyl)imidazole-4-carboxylate + ADP + proton + hydrogenphosphate  (cytosol)
   Genes: unknown gene and Varibaculum_cambriense_DNF00696__.RAST.CDS.115

11. phosphoribosylaminoimidazolesuccinocarboxamide synthase, EC 6.3.2.6
   5-amino-1-(5-phospho-D-ribosyl)imidazole-4-carboxylate + L-aspartate + ATP -> (S)-2-[5-Amino-1-(5-phospho-D-ribosyl)imidazole-4-carboxamido]succinate + ADP + proton + hydrogenphosphate  (cytosol)
   Genes: Varibaculum_cambriense_DNF00696__.RAST.CDS.1839 or Varibaculum_cambriense_DNF00696__.RAST.CDS.114

Genes: Varibaculum_cambriense_DNF00696__.RAST.CDS.614, Varibaculum_cambriense_DNF00696__.RAST.CDS.938, Varibaculum_cambriense_DNF00696__.RAST.CDS.115, Varibaculum_cambriense_DNF00696__.RAST.CDS.596, Varibaculum_cambriense_DNF00696__.RAST.CDS.111, Varibaculum_cambriense_DNF00696__.RAST.CDS.112, Varibaculum_cambriense_DNF00696__.RAST.CDS.113, Varibaculum_cambriense_DNF00696__.RAST.CDS.1839, Varibaculum_cambriense_DNF00696__.RAST.CDS.114, Varibaculum_cambriense_DNF00696__.RAST.CDS.116